# Lipoic acid metabolism - Enterococcus devriesei
KEGG pathway ede00785
Organism: Enterococcus devriesei (Prokaryotes > Bacteria > Bacilli > Enterococcus)
Projected from a reference pathway through KEGG orthologs, so not all of it need apply to this organism.
Only part of this genome's gene assignments is listed here.
Class: Metabolism > Metabolism of cofactors and vitamins

Pyruvate oxidation, pyruvate => acetyl-CoA (module M00307, complete in this genome)
1) Pyruvate + Thiamin diphosphate => 2-(alpha-Hydroxyethyl)thiamine diphosphate. Pyruvate + Thiamin diphosphate <=> 2-(alpha-Hydroxyethyl)thiamine diphosphate + CO2 (R00014, EC 1.2.4.1). Catalysed by pyruvate dehydrogenase E1 component subunit alpha: pdhA (AAEO79_07080); pyruvate dehydrogenase E1 component subunit beta: AAEO79_07075.
2) 2-(alpha-Hydroxyethyl)thiamine diphosphate + Enzyme N6-(lipoyl)lysine <=> [Dihydrolipoyllysine-residue acetyltransferase] S-acetyldihydrolipoyllysine + Thiamin diphosphate (R03270, EC 1.2.4.1). Catalysed by pyruvate dehydrogenase E1 component subunit alpha: pdhA; pyruvate dehydrogenase E1 component subunit beta: AAEO79_07075.
3) [Dihydrolipoyllysine-residue acetyltransferase] S-acetyldihydrolipoyllysine => Acetyl-CoA + Enzyme N6-(dihydrolipoyl)lysine. Acetyl-CoA + Enzyme N6-(dihydrolipoyl)lysine <=> CoA + [Dihydrolipoyllysine-residue acetyltransferase] S-acetyldihydrolipoyllysine (R02569, EC 2.3.1.12). Catalysed by pyruvate dehydrogenase E2 component (dihydrolipoyllysine-residue acetyltransferase): AAEO79_00330, AAEO79_07070.
  Alternative to steps 1-3: Pyruvate => Acetyl-CoA. Pyruvate + CoA + NAD+ <=> Acetyl-CoA + CO2 + NADH + H+ (R00209, EC 1.2.1.104). Catalysed by pyruvate dehydrogenase E1 component subunit alpha: pdhA; pyruvate dehydrogenase E1 component subunit beta: AAEO79_07075; dihydrolipoyl dehydrogenase: lpdA (AAEO79_00335), lpdA (AAEO79_07065); pyruvate dehydrogenase E2 component (dihydrolipoyllysine-residue acetyltransferase): AAEO79_00330, AAEO79_07070. Alternatively: 2 Reduced ferredoxin + Acetyl-CoA + CO2 + 2 H+ <=> 2 Oxidized ferredoxin + Pyruvate + CoA (R01196, EC 1.2.7.1). Catalysed by pyruvate-ferredoxin/flavodoxin oxidoreductase: nifJ (AAEO79_06960), nifJ (AAEO79_07480). Alternatively: Pyruvate + CoA + Oxidized flavodoxin <=> Acetyl-CoA + CO2 + Reduced flavodoxin (R10866, EC 1.2.8.1). Catalysed by pyruvate-ferredoxin/flavodoxin oxidoreductase: nifJ.
4) Enzyme N6-(dihydrolipoyl)lysine <=> Enzyme N6-(lipoyl)lysine. Enzyme N6-(dihydrolipoyl)lysine + NAD+ <=> Enzyme N6-(lipoyl)lysine + NADH + H+ (R07618, EC 1.8.1.4). Catalysed by dihydrolipoyl dehydrogenase: lpdA.

Further reactions
  Dihydrolipoylprotein => Enzyme N6-(dihydrolipoyl)lysine. Dihydrolipoylprotein + Lipoyl-carrier protein E2 <=> Glycine cleavage system H + Enzyme N6-(dihydrolipoyl)lysine (R12432, EC 2.3.1.204). Catalysed by lipoyl-[GcvH]:protein N-lipoyltransferase: AAEO79_04775.
  Dihydrolipoylprotein <=> Lipoylprotein. Dihydrolipoylprotein + NAD+ <=> Lipoylprotein + NADH + H+ (R03815, EC 1.8.1.4). Catalysed by dihydrolipoyl dehydrogenase: lpdA.
  (R)-Lipoate => Lipoyl-AMP. ATP + (R)-Lipoate <=> Diphosphate + Lipoyl-AMP (R07770, EC 6.3.1.20). Catalysed by lipoate---protein ligase: AAEO79_10235.
  Octanoic acid => [Lipoyl-carrier protein E2]-N6-octanoyl-L-lysine. ATP + Octanoic acid + Lipoyl-carrier protein E2 <=> [Lipoyl-carrier protein E2]-N6-octanoyl-L-lysine + AMP + Diphosphate (R12429, EC 6.3.1.20). Catalysed by lipoate---protein ligase: AAEO79_10235.
  (R)-Lipoate => Lipoylprotein. ATP + (R)-Lipoate + Glycine cleavage system H <=> Lipoylprotein + AMP + Diphosphate (R12433, EC 6.3.1.20). Catalysed by lipoate---protein ligase: AAEO79_10235.
  Dihydrolipoate => Dihydrolipoyl-AMP. ATP + Dihydrolipoate <=> Dihydrolipoyl-AMP + Diphosphate (R12434). Catalysed by lipoate---protein ligase: AAEO79_10235.
  (R)-Lipoate => Enzyme N6-(lipoyl)lysine. ATP + (R)-Lipoate + Lipoyl-carrier protein E2 <=> Enzyme N6-(lipoyl)lysine + AMP + Diphosphate (R12449, EC 6.3.1.20). Catalysed by lipoate---protein ligase: AAEO79_10235.

Other genes on the map
  AAEO79_09620: glycine cleavage system protein H [K02437]

Modules complete in this genome
  Pyruvate oxidation, pyruvate => acetyl-CoA (M00307)
